A KEGG organism pathway
Organism: Enterobacter sichuanensis (Prokaryotes > Bacteria > Enterobacteria > Enterobacter)
Projected from a reference pathway through KEGG orthologs, so not all of it need apply to this organism.

Reaction sequence 1 (genes listed for only part of it)
Step 1: GTP => Formamidopyrimidine nucleoside triphosphate. GTP + H2O <=> Formamidopyrimidine nucleoside triphosphate (R00428, EC 3.5.4.16). Catalysed by GTP cyclohydrolase IA: C1N69_15415.
Step 2: Formamidopyrimidine nucleoside triphosphate => 2,5-Diaminopyrimidine nucleoside triphosphate. Formamidopyrimidine nucleoside triphosphate + H2O <=> 2,5-Diaminopyrimidine nucleoside triphosphate + Formate (R05046, EC 3.5.4.16). Catalysed by GTP cyclohydrolase IA: C1N69_15415.
Step 3: 2,5-Diaminopyrimidine nucleoside triphosphate <=> 2,5-Diamino-6-(5'-triphosphoryl-3',4'-trihydroxy-2'-oxopentyl)-amino-4-oxopyrimidine (R05048, EC 3.5.4.16). Catalysed by GTP cyclohydrolase IA: C1N69_15415.
Step 4: 2,5-Diamino-6-(5'-triphosphoryl-3',4'-trihydroxy-2'-oxopentyl)-amino-4-oxopyrimidine => 7,8-Dihydroneopterin 3'-triphosphate. 7,8-Dihydroneopterin 3'-triphosphate + H2O <=> 2,5-Diamino-6-(5'-triphosphoryl-3',4'-trihydroxy-2'-oxopentyl)-amino-4-oxopyrimidine (R04639, EC 3.5.4.16). Catalysed by GTP cyclohydrolase IA: C1N69_15415.
Step 5: 7,8-Dihydroneopterin 3'-triphosphate => Dihydroneopterin phosphate. 7,8-Dihydroneopterin 3'-triphosphate + H2O <=> Dihydroneopterin phosphate + Diphosphate (R04638, EC 3.6.1.67). Catalysed by dihydroneopterin triphosphate diphosphatase: C1N69_13810.
Step 6: Dihydroneopterin phosphate => 7,8-Dihydroneopterin. Reaction R04621. No gene is listed for this step.
* Alternative to steps 5-6: 7,8-Dihydroneopterin 3'-triphosphate => 7,8-Dihydroneopterin. 7,8-Dihydroneopterin 3'-triphosphate + 3 H2O <=> 7,8-Dihydroneopterin + 3 Orthophosphate (R04620, EC 3.1.3.1). Catalysed by alkaline phosphatase: C1N69_04675.
Step 7: 7,8-Dihydroneopterin => 6-(Hydroxymethyl)-7,8-dihydropterin. 7,8-Dihydroneopterin <=> Glycolaldehyde + 6-(Hydroxymethyl)-7,8-dihydropterin (R03504, EC 4.1.2.25). Catalysed by 7,8-dihydroneopterin aldolase/epimerase/oxygenase: folB (C1N69_19495).
Step 8: 6-(Hydroxymethyl)-7,8-dihydropterin => 6-Hydroxymethyl-7,8-dihydropterin diphosphate. ATP + 6-(Hydroxymethyl)-7,8-dihydropterin <=> AMP + 6-Hydroxymethyl-7,8-dihydropterin diphosphate (R03503, EC 2.7.6.3). Catalysed by 2-amino-4-hydroxy-6-hydroxymethyldihydropteridine diphosphokinase: C1N69_03805.
Step 9: From the product of step 7: 6-(Hydroxymethyl)-7,8-dihydropterin => Dihydropteroate. 6-(Hydroxymethyl)-7,8-dihydropterin + 4-Aminobenzoate <=> Dihydropteroate + H2O (R03066, EC 2.5.1.15). Catalysed by dihydropteroate synthase: C1N69_20300.
Step 10: From the product of step 8: 6-Hydroxymethyl-7,8-dihydropterin diphosphate => Dihydropteroate. 6-Hydroxymethyl-7,8-dihydropterin diphosphate + 4-Aminobenzoate <=> Diphosphate + Dihydropteroate (R03067, EC 2.5.1.15). Catalysed by dihydropteroate synthase: C1N69_20300.
Step 11: Dihydropteroate => Dihydrofolate. ATP + Dihydropteroate + L-Glutamate <=> ADP + Orthophosphate + Dihydrofolate (R02237, EC 6.3.2.12, 6.3.2.17). Catalysed by dihydrofolate synthase / folylpolyglutamate synthase: C1N69_16015.
Step 12: Dihydrofolate <=> Tetrahydrofolate. Tetrahydrofolate + NAD+ <=> Dihydrofolate + NADH + H+ (R00936, EC 1.5.1.3). Catalysed by dihydrofolate reductase: C1N69_03335; dihydromonapterin reductase / dihydrofolate reductase: C1N69_10000. Alternatively: Tetrahydrofolate + NADP+ <=> Dihydrofolate + NADPH + H+ (R00939, EC 1.5.1.3). Catalysed by dihydrofolate reductase: C1N69_03335; dihydromonapterin reductase / dihydrofolate reductase: C1N69_10000.

Reaction sequence 2
Step 1: GTP => Formamidopyrimidine nucleoside triphosphate. Reaction R00428 (C1N69_15415), as in step 1 of reaction sequence 1.
Step 2: Formamidopyrimidine nucleoside triphosphate => 2,5-Diaminopyrimidine nucleoside triphosphate. Reaction R05046 (C1N69_15415), as in step 2 of reaction sequence 1.
Step 3: 2,5-Diaminopyrimidine nucleoside triphosphate => 2,5-Diamino-6-(5'-triphosphoryl-3',4'-trihydroxy-2'-oxopentyl)-amino-4-oxopyrimidine. Reaction R05048 (C1N69_15415), as in step 3 of reaction sequence 1.
Step 4: 2,5-Diamino-6-(5'-triphosphoryl-3',4'-trihydroxy-2'-oxopentyl)-amino-4-oxopyrimidine => 7,8-Dihydroneopterin 3'-triphosphate. Reaction R04639 (C1N69_15415), as in step 4 of reaction sequence 1.
Step 5: 7,8-Dihydroneopterin 3'-triphosphate => 6-Carboxy-5,6,7,8-tetrahydropterin. 7,8-Dihydroneopterin 3'-triphosphate + H2O <=> 6-Carboxy-5,6,7,8-tetrahydropterin + Acetaldehyde + Triphosphate (R09959, EC 4.1.2.50). Catalysed by 6-pyruvoyltetrahydropterin/6-carboxytetrahydropterin synthase: queD (C1N69_18265).
Step 6: 6-Carboxy-5,6,7,8-tetrahydropterin => 7-Carboxy-7-carbaguanine. 6-Carboxy-5,6,7,8-tetrahydropterin <=> 7-Carboxy-7-carbaguanine + Ammonia (R10002, EC 4.3.99.3). Catalysed by 7-carboxy-7-deazaguanine synthase: C1N69_18270.
Step 7: 7-Carboxy-7-carbaguanine => 7-Cyano-7-carbaguanine. 2 ATP + Ammonia + 7-Carboxy-7-carbaguanine <=> 2 AMP + 2 Diphosphate + 7-Cyano-7-carbaguanine (R09978, EC 6.3.4.20). Catalysed by 7-cyano-7-deazaguanine synthase: C1N69_04985.
Step 8: 7-Cyano-7-carbaguanine => 7-Aminomethyl-7-carbaguanine. 7-Aminomethyl-7-carbaguanine + 2 NADP+ <=> 7-Cyano-7-carbaguanine + 2 NADPH + 2 H+ (R07605, EC 1.7.1.13). Catalysed by 7-cyano-7-deazaguanine reductase: C1N69_18370.

Reaction sequence 3
Step 1: GTP => (8S)-3',8-Cyclo-7,8-dihydroguanosine 5'-triphosphate. GTP + S-Adenosyl-L-methionine + Reduced acceptor <=> (8S)-3',8-Cyclo-7,8-dihydroguanosine 5'-triphosphate + 5'-Deoxyadenosine + L-Methionine + Acceptor (R09394, EC 4.1.99.22). Catalysed by GTP 3',8-cyclase: C1N69_06690.
Step 2: (8S)-3',8-Cyclo-7,8-dihydroguanosine 5'-triphosphate => Precursor Z. (8S)-3',8-Cyclo-7,8-dihydroguanosine 5'-triphosphate + H2O <=> Precursor Z + Diphosphate (R11372, EC 4.6.1.17). Catalysed by cyclic pyranopterin monophosphate synthase: moaC (C1N69_06700).
Step 3: Precursor Z => Molybdopterin. Precursor Z + 2 Thiocarboxy-[sulfur-carrier protein] <=> Molybdopterin + 2 Sulfur-carrier protein (R09395, EC 2.8.1.12). Catalysed by molybdopterin synthase catalytic subunit: C1N69_06710.
Step 4: Molybdopterin => Adenylated molybdopterin. ATP + Molybdopterin <=> Diphosphate + Adenylated molybdopterin (R09726, EC 2.7.7.75). Catalysed by molybdopterin adenylyltransferase: moaB (C1N69_06695); molybdopterin adenylyltransferase: C1N69_03220.
Step 5: Adenylated molybdopterin => Molybdoenzyme molybdenum cofactor. Adenylated molybdopterin + Molybdate <=> Molybdoenzyme molybdenum cofactor + AMP + H2O (R09735, EC 2.10.1.1). Catalysed by molybdopterin molybdotransferase: C1N69_06970.

Further reactions
* GTP => 2,5-Diamino-6-(5-phospho-D-ribosylamino)pyrimidin-4(3H)-one. GTP + 4 H2O <=> Formate + 2,5-Diamino-6-(5-phospho-D-ribosylamino)pyrimidin-4(3H)-one + 2 Orthophosphate (R00425, EC 3.5.4.25). Catalysed by GTP cyclohydrolase II: ribA (C1N69_12505).
* 7,8-Dihydroneopterin 3'-triphosphate => 6-Pyruvoyltetrahydropterin. 7,8-Dihydroneopterin 3'-triphosphate <=> 6-Pyruvoyltetrahydropterin + Triphosphate (R04286, EC 4.2.3.12). Catalysed by 6-pyruvoyltetrahydropterin/6-carboxytetrahydropterin synthase: queD.
* 7,8-Dihydroneopterin 3'-triphosphate <=> 7,8-Dihydromonapterin 3'-triphosphate (R11082, EC 5.1.99.7). Catalysed by D-erythro-7,8-dihydroneopterin triphosphate epimerase: C1N69_15955.
* 7,8-Dihydroneopterin => 7,8-Dihydroxanthopterin. 7,8-Dihydroneopterin + Oxygen <=> 7,8-Dihydroxanthopterin + Formate + Glycolaldehyde (R11037, EC 1.13.11.81). Catalysed by 7,8-dihydroneopterin aldolase/epimerase/oxygenase: folB.
* 7,8-Dihydroneopterin <=> 7,8-Dihydromonapterin (R11073, EC 5.1.99.8). Catalysed by 7,8-dihydroneopterin aldolase/epimerase/oxygenase: folB.
* 7,8-Dihydromonapterin => 5,6,7,8-Tetrahydromonapterin. 5,6,7,8-Tetrahydromonapterin + NADP+ <=> 7,8-Dihydromonapterin + NADPH + H+ (R11019, EC 1.5.1.50). Catalysed by dihydromonapterin reductase / dihydrofolate reductase: C1N69_10000.
* Dihydrofolate <=> Folate. Dihydrofolate + NAD+ <=> Folate + NADH + H+ (R02235, EC 1.5.1.3). Catalysed by dihydrofolate reductase: C1N69_03335.
* Folate => Tetrahydrofolate. Tetrahydrofolate + 2 NAD+ <=> Folate + 2 NADH + 2 H+ (R00937, EC 1.5.1.3). Catalysed by dihydrofolate reductase: C1N69_03335.
* Tetrahydrofolate <=> THF-L-glutamate. ATP + Tetrahydrofolate + L-Glutamate <=> ADP + Orthophosphate + THF-L-glutamate (R00942, EC 6.3.2.17). Catalysed by dihydrofolate synthase / folylpolyglutamate synthase: C1N69_16015.
* Folate => Tetrahydrofolate. Tetrahydrofolate + 2 NADP+ <=> Folate + 2 NADPH + 2 H+ (R00940, EC 1.5.1.3). Catalysed by dihydrofolate reductase: C1N69_03335.
* Dihydrofolate <=> Folate. Dihydrofolate + NADP+ <=> Folate + NADPH + H+ (R02236, EC 1.5.1.3). Catalysed by dihydrofolate reductase: C1N69_03335.
* 7,8-Dihydrobiopterin => Tetrahydrobiopterin. Tetrahydrobiopterin + NADP+ <=> 7,8-Dihydrobiopterin + NADPH + H+ (R11765, EC 1.5.1.3). Catalysed by dihydrofolate reductase: C1N69_03335.
* Molybdoenzyme molybdenum cofactor => Guanylyl molybdenum cofactor. Molybdoenzyme molybdenum cofactor + GTP <=> Guanylyl molybdenum cofactor + Diphosphate (R11581, EC 2.7.7.77). Catalysed by molybdenum cofactor guanylyltransferase: mobA (C1N69_22805).
* Chorismate => 4-Amino-4-deoxychorismate. Chorismate + L-Glutamine <=> 4-Amino-4-deoxychorismate + L-Glutamate (R01716, EC 2.6.1.85). Catalysed by para-aminobenzoate synthetase component II: C1N69_21260; para-aminobenzoate synthetase component I: pabB (C1N69_13530).
* 4-Amino-4-deoxychorismate => 4-Aminobenzoate. 4-Amino-4-deoxychorismate <=> 4-Aminobenzoate + Pyruvate (R05553, EC 4.1.3.38). Catalysed by 4-amino-4-deoxychorismate lyase: C1N69_08725.
* THF-polyglutamate <=> THF-polyglutamate. ATP + THF-polyglutamate(n) + L-Glutamate <=> ADP + Orthophosphate + THF-polyglutamate(n+1) (R04241, EC 6.3.2.17). Catalysed by dihydrofolate synthase / folylpolyglutamate synthase: C1N69_16015.

The pathway described above: Folate biosynthesis - Enterobacter sichuanensis
KEGG pathway esh00790
Class: Metabolism > Metabolism of cofactors and vitamins

Modules complete in this genome
* Tetrahydrofolate biosynthesis, GTP => THF (M00126)
* Molybdenum cofactor biosynthesis, GTP => molybdenum cofactor (M00880)
* PreQ1 biosynthesis, GTP => 7-Aminomethyl-7-deazaguanine (M00988)
